Organism: Elaeis guineensis
Source: OilpalmCyc enzyme list, placed on PMN pathways by enzyme name (computationally predicted pathway/genome database)

Steps:
1. GMP + H2O => guanosine + phosphate (EC 3.1.3.5)
   no enzyme is linked to this step in the database
2. guanosine + H2O => D-ribofuranose + guanine (EC 3.2.2.1)
   no enzyme is linked to this step in the database
3. H+ + H2O + guanine => xanthine + ammonium (EC 3.5.4.3)
   enzyme: guanine deaminase, encoded by p5.00_sc00148_p0031, p5.00_sc00010_p0008
4. xanthine + NAD+ + H2O <=> urate + NADH + H+ (EC 1.17.1.4)
   enzyme: xanthine:NAD+ oxidoreductase, encoded by p5.00_sc00137_p0001, p5.00_sc00137_p0002, p5.00_sc00137_p0003
5. H+ + H2O + guanosine => ammonium + xanthosine (EC 3.5.4.15)
   no enzyme is linked to this step in the database
   follows step 1
6. xanthosine + H2O => D-ribofuranose + xanthine (EC 3.2.2.1)
   no enzyme is linked to this step in the database

Genes (5): p5.00_sc00148_p0031, p5.00_sc00010_p0008, p5.00_sc00137_p0001, p5.00_sc00137_p0002, p5.00_sc00137_p0003

This is the pathway superpathway of guanosine nucleotides degradation (plants)

Identifier: PWY-6595
Pathway class: Guanosine Nucleotide Degradation
Part of: purine nucleotides degradation I (plants)
Sub-pathways: guanosine nucleotides degradation II; guanosine nucleotides degradation I
Linked pathways: urate -> urate conversion to allantoin I
Evidence in the reference record: curator inference

Summary (from the reference record of this pathway):
In most plants, purine nucleotides are completely degraded to CO2 and ammonia via the ureides (S)-(+)-allantoin and allantoate. This degradation proceeds via the intermediates xanthine and urate. The initial step of GMP degradation is the conversion of GMP to guanosine, which can be degraded to xanthine in two ways (via guanine or xanthosine) depending on the order in which a deaminase and a nucleosidase act. Studies in tea leaves and cultured Catharanthus roseus cells showed that guanosine deaminase activity was much higher than that of guanine deaminase. It indicates the degradation pathway of GMP via xanthosine is likely to be the major route in this plant. However, the guanosine deaminase enzymatic activity has not been reported from other sources. Regardless of the exact steps leading to its formation, xanthine is converted to urate by xanthine dehydrogenase [PMID 14726515], and the latter is converted to (S)-(+)-allantoin as described in urate conversion to allantoin I. The plant pathway is very similar to that found in mammals. However, mammals do not have the enzyme guanosine deaminase (EC 3.5.4.15) [PMID 14725335] (see purine nucleotides degradation II (aerobic)).
